# Photosynthesis > photorespiration > hydroxypyruvate reductase activities > peroxisomal hydroxypyruvate reductase (HPR1)

Organism: Eucalyptus grandis
Source: MapMan bin assignment (PLAZA 5.0)

Genes assigned to this bin (1):
- LOC104418951 (glycerate dehydrogenase)

Identifier: 1.3.6.1
Parent bin: Photosynthesis > photorespiration > hydroxypyruvate reductase activities
